AGORA2 Achromobacter xylosoxidans ERR2221247: Glutamate metabolism
Organism: Achromobacter xylosoxidans ERR2221247
10 reactions and 10 genes.

- 1-Pyrroline-5-carboxylate + 2 H2O + NAD+ => L-glutamate + H+ + NADH in the cytosol. 1-pyrroline-5-carboxylate dehydrogenase (EC 1.5.1.12), encoded by ERR2221247.contigs.RAST.CDS.6090.
- ATP + L-glutamate + Ammonium => ADP + L-glutamine + H+ + phosphate in the cytosol. Glutamine Synthetase (EC 6.3.1.2), encoded by ERR2221247.contigs.RAST.CDS.2353.
- L-glutamine + H2O => L-glutamate + Ammonium in the cytosol. glutaminase (EC 1.4.1.13, 1.4.7.1, 3.5.1.2, 3.5.1.38, 4.3.3.6, 6.3.4.2, 6.3.5.2, 6.3.5.4, 6.3.5.5), encoded by ERR2221247.contigs.RAST.CDS.1310.
- L-glutamate + H2O + NAD+ => 2-Oxoglutarate + H+ + NADH + Ammonium in the cytosol. glutamate dehydrogenase (NAD) (EC 1.4.1.4), encoded by ERR2221247.contigs.RAST.CDS.2173.
- 4-Aminobutanoate + 2-Oxoglutarate => L-glutamate + Succinic semialdehyde in the cytosol. 4-aminobutyrate transaminase (EC 2.6.1.19), encoded by ERR2221247.contigs.RAST.CDS.3941.
- L-glutamate + H2O + NADP+ <=> 2-Oxoglutarate + H+ + NADPH + Ammonium in the cytosol. glutamate dehydrogenase (NADP) (EC 1.4.1.4), encoded by ERR2221247.contigs.RAST.CDS.2173 or ERR2221247.contigs.RAST.CDS.3494.
- 2-Oxoglutarate + D-alanine <=> D-Glutamate + Pyruvate in the cytosol. D-alanine transaminase (EC 2.6.1.21), encoded by ERR2221247.contigs.RAST.CDS.3397.
- D-Glutamate <=> L-glutamate in the cytosol. glutamate racemase (EC 5.1.1.3), encoded by ERR2221247.contigs.RAST.CDS.4987.
- 2 L-glutamate + NADP+ <=> 2-Oxoglutarate + L-glutamine + H+ + NADPH in the cytosol. L-Glutamate:NADP+ oxidoreductase (transaminating) (EC 1.4.1.13), encoded by ERR2221247.contigs.RAST.CDS.1920 and ERR2221247.contigs.RAST.CDS.1919.
- L-Glutamate 5-semialdehyde + H2O + NAD+ => L-glutamate + 2 H+ + NADH in the cytosol. 1-pyrroline-5-carboxylate dehydrogenase (EC 1.5.1.12), encoded by ERR2221247.contigs.RAST.CDS.6090.